Pathway: alpha-Linolenic acid metabolism - Sodalis glossinidius
KEGG pathway sgl00592
Organism: Sodalis glossinidius (Prokaryotes > Bacteria > Enterobacteria > Sodalis)
Genes are placed on KEGG's reference pathway by orthology. The organism may not use every step.
Class: Metabolism > Lipid metabolism

Reactions:
  Phosphatidylcholine => (9Z,12Z,15Z)-Octadecatrienoic acid. Phosphatidylcholine + H2O <=> 1-Acyl-sn-glycero-3-phosphocholine + (9Z,12Z,15Z)-Octadecatrienoic acid (R07859, EC 3.1.1.4). Catalysed by phospholipase A1/A2: SG2338.
  Phosphatidylcholine => (9Z,12Z,15Z)-Octadecatrienoic acid. Phosphatidylcholine + H2O <=> 2-Acyl-sn-glycero-3-phosphocholine + (9Z,12Z,15Z)-Octadecatrienoic acid (R07860, EC 3.1.1.32). Catalysed by phospholipase A1/A2: SG2338.
